L-arginine biosynthesis in Terfezia boudieri ATCC MYA-4762

Class: Amino-acid biosynthesis. Proteins placed by automatic annotation (unreviewed entries).

Sub-pathway: L-arginine from L-ornithine and carbamoyl phosphate
Step 3 of 3: argininosuccinate lyase (EC 4.3.2.1). Genes: L211DRAFT_830570 (A0A3N4L8Z6)
  2-(N(omega)-L-arginino)succinate = fumarate + L-arginine [RHEA:24020]

Sub-pathway: N(2)-acetyl-L-ornithine from L-glutamate
Step 1 of 4: amino-acid N-acetyltransferase (EC 2.3.1.1). Genes: L211DRAFT_790009 (A0A3N4LG71)
  L-glutamate + acetyl-CoA = N-acetyl-L-glutamate + CoA + H(+) [RHEA:24292]
Step 1 of 4: amino-acid N-acetyltransferase (EC 2.3.1.1); glutamate N-acetyltransferase (EC 2.3.1.35). Genes: L211DRAFT_835212 (A0A3N4LVE3)
  L-glutamate + acetyl-CoA = N-acetyl-L-glutamate + CoA + H(+) [RHEA:24292]
  N(2)-acetyl-L-ornithine + L-glutamate = N-acetyl-L-glutamate + L-ornithine [RHEA:15349]

Not placed at a step:
Other members. Genes: L211DRAFT_839202 (A0A3N4LMU3), L211DRAFT_849611 (A0A3N4LQ18), L211DRAFT_779846 (A0A3N4LXD5)
